EMBL GEMs Aeromonas molluscorum 848: Glycerophospholipid metabolism
Organism: Aeromonas molluscorum 848
157 reactions and 18 genes.
The model file names no subsystems; reactions are grouped by the subsystem or pathway that their identifiers have in BiGG, VMH, KEGG or MetaCyc, so a group may be only a fragment of its pathway.

reaction | equation | compartment | EC | gene rule | PMID
Acyl-(acyl carrier protein):phosphate acyltransferase (C12:0) | Dodecanoyl-ACP (n-C12:0ACP) + H+ + Phosphate → Acyl carrier protein + Dodecanoly-phosphate (n-C12:0) | cytosol | - | - | -
Acyl-phosphate:glycerol-3-phosphate acyltransferase (C12:0) | Dodecanoly-phosphate (n-C12:0) + Glycerol 3-phosphate → 1-dodecanoyl-sn-glycerol 3-phosphate + H+ + Phosphate | cytosol | - | WP_005903657.1 | -
1-tetradecanoyl-sn-glycerol 3-phosphate O-acyltransferase (n-C12:0) | 1-dodecanoyl-sn-glycerol 3-phosphate + Dodecanoyl-ACP (n-C12:0ACP) → Acyl carrier protein + 1,2-didodecanoyl-sn-glycerol 3-phosphate | cytosol | 2.3.1.51 | WP_005893806.1 or WP_005894223.1 | -
CDP-diacylglycerol synthetase (n-C12:0) | CTP + H+ + 1,2-didodecanoyl-sn-glycerol 3-phosphate → CDP-1,2-didodecanoylglycerol + Diphosphate | cytosol | 2.7.7.41 | WP_040318814.1 | -
Phosphatidylglycerol synthase (n-C12:0) | CDP-1,2-didodecanoylglycerol + Glycerol 3-phosphate → CMP + H+ + Phosphatidylglycerophosphate (didodecanoyl, n-C12:0) | cytosol | 2.7.8.5 | WP_040319236.1 | -
Phosphatidylglycerol phosphate phosphatase (n-C14:0) | H2O + Phosphatidylglycerophosphate (didodecanoyl, n-C12:0) → Phosphatidylglycerol (didodecanoyl, n-C12:0) + Phosphate | cytosol | 3.1.3.27 | WP_040319146.1 | -
Phosphatidylserine syntase (n-C12:0) | CDP-1,2-didodecanoylglycerol + L-Serine → CMP + H+ + Phosphatidylserine (didodecanoyl, n-C12:0) | cytosol | 2.7.8.8 | WP_005890782.1 | -
Phosphatidylserine decarboxylase (n-C12:0) | H+ + Phosphatidylserine (didodecanoyl, n-C12:0) → CO2 + Phosphatidylethanolamine (didodecanoyl, n-C12:0) | cytosol | 4.1.1.65 | WP_040319436.1 | -
Phosphatidate phosphatase (n-C12:0) | H2O + 1,2-didodecanoyl-sn-glycerol 3-phosphate → 1,2-Diacyl-sn-glycerol (didodecanoyl, n-C12:0) + Phosphate | cytosol | - | - | -
Diacylglycerol kinase (n-C12:0) | 1,2-Diacyl-sn-glycerol (didodecanoyl, n-C12:0) + ATP → ADP + H+ + 1,2-didodecanoyl-sn-glycerol 3-phosphate | cytosol | - | WP_005895241.1 | -
Acylphosphatase (C12:0) | Dodecanoly-phosphate (n-C12:0) + H2O → Dodecanoate (n-C12:0) + 2 H+ + Phosphate | cytosol | - | WP_005908517.1 | -
2-acyl-glycerophospho-ethanolamine acyltransferase (n-C12:0) | 2-Acyl-sn-glycero-3-phosphoethanolamine (n-C12:0) + ATP + Dodecanoate (n-C12:0) → AMP + Phosphatidylethanolamine (didodecanoyl, n-C12:0) + Diphosphate | cytosol | - | WP_005897328.1 | -
2-acyl-glycerophospho-glycerol acyltransferase (n-C12:0) | 2-Acyl-sn-glycero-3-phosphoglycerol (n-C12:0) + ATP + Dodecanoate (n-C12:0) → AMP + Phosphatidylglycerol (didodecanoyl, n-C12:0) + Diphosphate | cytosol | - | WP_005897328.1 | -
Acyl-(acyl carrier protein):phosphate acyltransferase (C14:0) | H+ + Myristoyl-ACP (n-C14:0ACP) + Phosphate → Acyl carrier protein + Tetradecanoyl-phosphate (n-C14:0) | cytosol | - | - | -
Acyl-phosphate:glycerol-3-phosphate acyltransferase (C14:0) | Glycerol 3-phosphate + Tetradecanoyl-phosphate (n-C14:0) → 1-tetradecanoyl-sn-glycerol 3-phosphate + H+ + Phosphate | cytosol | - | WP_005903657.1 | -
1-tetradecanoyl-sn-glycerol 3-phosphate O-acyltransferase (n-C14:0) | 1-tetradecanoyl-sn-glycerol 3-phosphate + Myristoyl-ACP (n-C14:0ACP) → Acyl carrier protein + 1,2-ditetradecanoyl-sn-glycerol 3-phosphate | cytosol | 2.3.1.51 | WP_005893806.1 or WP_005894223.1 | -
CDP-diacylglycerol synthetase (n-C14:0) | CTP + H+ + 1,2-ditetradecanoyl-sn-glycerol 3-phosphate → CDP-1,2-ditetradecanoylglycerol + Diphosphate | cytosol | 2.7.7.41 | WP_040318814.1 | -
Phosphatidylglycerol synthase (n-C14:0) | CDP-1,2-ditetradecanoylglycerol + Glycerol 3-phosphate → CMP + H+ + Phosphatidylglycerophosphate (ditetradecanoyl, n-C14:0) | cytosol | - | WP_040319236.1 | -
Phosphatidylglycerol phosphate phosphatase (n-C14:0) | H2O + Phosphatidylglycerophosphate (ditetradecanoyl, n-C14:0) → Phosphatidylglycerol (ditetradecanoyl, n-C14:0) + Phosphate | cytosol | - | WP_040319146.1 | -
Phosphatidylserine syntase (n-C14:0) | CDP-1,2-ditetradecanoylglycerol + L-Serine → CMP + H+ + Phosphatidylserine (ditetradecanoyl, n-C14:0) | cytosol | - | WP_005890782.1 | -
Phosphatidylserine decarboxylase (n-C14:0) | H+ + Phosphatidylserine (ditetradecanoyl, n-C14:0) → CO2 + Phosphatidylethanolamine (ditetradecanoyl, n-C14:0) | cytosol | - | WP_040319436.1 | -
Phosphatidate phosphatase (n-C14:0) | H2O + 1,2-ditetradecanoyl-sn-glycerol 3-phosphate → 1,2-Diacyl-sn-glycerol (ditetradecanoyl, n-C14:0) + Phosphate | cytosol | - | - | -
Diacylglycerol kinase (n-C14:0) | 1,2-Diacyl-sn-glycerol (ditetradecanoyl, n-C14:0) + ATP → ADP + H+ + 1,2-ditetradecanoyl-sn-glycerol 3-phosphate | cytosol | - | WP_005895241.1 | -
Acylphosphatase (C14:0) | H2O + Tetradecanoyl-phosphate (n-C14:0) → 2 H+ + Phosphate + Tetradecanoate (n-C14:0) | cytosol | - | WP_005908517.1 | -
2-acyl-glycerophospho-ethanolamine acyltransferase (n-C14:0) | 2-Acyl-sn-glycero-3-phosphoethanolamine (n-C14:0) + ATP + Tetradecanoate (n-C14:0) → AMP + Phosphatidylethanolamine (ditetradecanoyl, n-C14:0) + Diphosphate | cytosol | - | WP_005897328.1 | -
2-acyl-glycerophospho-glycerol acyltransferase (n-C14:0) | 2-Acyl-sn-glycero-3-phosphoglycerol (n-C14:0) + ATP + Tetradecanoate (n-C14:0) → AMP + Phosphatidylglycerol (ditetradecanoyl, n-C14:0) + Diphosphate | cytosol | - | WP_005897328.1 | -
Acyl-(acyl carrier protein):phosphate acyltransferase (C14:1) | H+ + Phosphate + Cis-tetradec-7-enoyl-[acyl-carrier protein] (n-C14:1) → Acyl carrier protein + Tetradecanoyl-phosphate (n-C14:1) | cytosol | - | - | -
Acyl-phosphate:glycerol-3-phosphate acyltransferase (C14:1) | Glycerol 3-phosphate + Tetradecanoyl-phosphate (n-C14:1) → 1-tetradec-7-enoyl-sn-glycerol 3-phosphate + H+ + Phosphate | cytosol | - | WP_005903657.1 | -
1-tetradec-7-enoyl-sn-glycerol 3-phosphate O-acyltransferase (n-C14:1) | 1-tetradec-7-enoyl-sn-glycerol 3-phosphate + Cis-tetradec-7-enoyl-[acyl-carrier protein] (n-C14:1) → Acyl carrier protein + 1,2-ditetradec-7-enoyl-sn-glycerol 3-phosphate | cytosol | 2.3.1.51 | WP_005893806.1 or WP_005894223.1 | -
CDP-diacylglycerol synthetase (n-C14:1) | CTP + H+ + 1,2-ditetradec-7-enoyl-sn-glycerol 3-phosphate → CDP-1,2-ditetradec-7-enoylglycerol + Diphosphate | cytosol | 2.7.7.41 | WP_040318814.1 | -
Phosphatidylglycerol synthase (n-C14:1) | CDP-1,2-ditetradec-7-enoylglycerol + Glycerol 3-phosphate → CMP + H+ + Phosphatidylglycerophosphate (ditetradec-7-enoyl, n-C14:1) | cytosol | - | WP_040319236.1 | -
Phosphatidylglycerol phosphate phosphatase (n-C14:1) | H2O + Phosphatidylglycerophosphate (ditetradec-7-enoyl, n-C14:1) → Phosphatidylglycerol (ditetradec-7-enoyl, n-C14:1) + Phosphate | cytosol | - | WP_040319146.1 | -
Phosphatidylserine syntase (n-C14:1) | CDP-1,2-ditetradec-7-enoylglycerol + L-Serine → CMP + H+ + Phosphatidylserine (ditetradec-7-enoyl, n-C14:1) | cytosol | - | WP_005890782.1 | -
Phosphatidylserine decarboxylase (n-C14:1) | H+ + Phosphatidylserine (ditetradec-7-enoyl, n-C14:1) → CO2 + Phosphatidylethanolamine (ditetradec-7-enoyl, n-C14:1) | cytosol | - | WP_040319436.1 | -
Acylphosphatase (C14:1) | H2O + Tetradecanoyl-phosphate (n-C14:1) → 2 H+ + Phosphate + Tetradecenoate (n-C14:1) | cytosol | - | WP_005908517.1 | -
2-acyl-glycerophospho-ethanolamine acyltransferase (n-C14:1) | 2-Acyl-sn-glycero-3-phosphoethanolamine (n-C14:1) + ATP + Tetradecenoate (n-C14:1) → AMP + Phosphatidylethanolamine (ditetradec-7-enoyl, n-C14:1) + Diphosphate | cytosol | - | WP_005897328.1 | -
2-acyl-glycerophospho-glycerol acyltransferase (n-C14:1) | 2-Acyl-sn-glycero-3-phosphoglycerol (n-C14:1) + ATP + Tetradecenoate (n-C14:1) → AMP + Phosphatidylglycerol (ditetradec-7-enoyl, n-C14:1) + Diphosphate | cytosol | - | WP_005897328.1 | -
Acyl-(acyl carrier protein):phosphate acyltransferase (C16:0) | H+ + Palmitoyl-ACP (n-C16:0ACP) + Phosphate → Acyl carrier protein + Hexadecanoyl-phosphate (n-C16:0) | cytosol | - | - | -
Acyl-phosphate:glycerol-3-phosphate acyltransferase (C16:0) | Glycerol 3-phosphate + Hexadecanoyl-phosphate (n-C16:0) → 1-hexadecanoyl-sn-glycerol 3-phosphate + H+ + Phosphate | cytosol | - | WP_005903657.1 | -
1-hexadecanoyl-sn-glycerol 3-phosphate O-acyltransferase (n-C16:0) | 1-hexadecanoyl-sn-glycerol 3-phosphate + Palmitoyl-ACP (n-C16:0ACP) → Acyl carrier protein + 1,2-dihexadecanoyl-sn-glycerol 3-phosphate | cytosol | 2.3.1.51 | WP_005893806.1 or WP_005894223.1 | -
CDP-diacylglycerol synthetase (n-C16:0) | CTP + H+ + 1,2-dihexadecanoyl-sn-glycerol 3-phosphate → CDP-1,2-dihexadecanoylglycerol + Diphosphate | cytosol | 2.7.7.41 | WP_040318814.1 | -
CDPPT160 | CDP-1,2-dihexadecanoylglycerol + Myo-Inositol → CMP + H+ + Phosphatidyl 1D myo inositol | cytosol | - | - | -
Phosphatidylglycerol synthase (n-C16:0) | CDP-1,2-dihexadecanoylglycerol + Glycerol 3-phosphate → CMP + H+ + Phosphatidylglycerophosphate (dihexadecanoyl, n-C16:0) | cytosol | 2.7.8.5 | WP_040319236.1 | -
Phosphatidylglycerol phosphate phosphatase (n-C16:0) | H2O + Phosphatidylglycerophosphate (dihexadecanoyl, n-C16:0) → Phosphatidylglycerol (dihexadecanoyl, n-C16:0) + Phosphate | cytosol | 3.1.3.27 | WP_040319146.1 | -
Phosphatidylserine syntase (n-C16:0) | CDP-1,2-dihexadecanoylglycerol + L-Serine → CMP + H+ + Phosphatidylserine (dihexadecanoyl, n-C16:0) | cytosol | 2.7.8.8 | WP_005890782.1 | -
Phosphatidylserine decarboxylase (n-C16:0) | H+ + Phosphatidylserine (dihexadecanoyl, n-C16:0) → CO2 + Phosphatidylethanolamine (dihexadecanoyl, n-C16:0) | cytosol | 4.1.1.65 | WP_040319436.1 | -
Acylphosphatase (C16:0) | H2O + Hexadecanoyl-phosphate (n-C16:0) → 2 H+ + Hexadecanoate (n-C16:0) + Phosphate | cytosol | - | WP_005908517.1 | -
2-acyl-glycerophospho-ethanolamine acyltransferase (n-C16:0) | 2-Acyl-sn-glycero-3-phosphoethanolamine (n-C16:0) + ATP + Hexadecanoate (n-C16:0) → AMP + Phosphatidylethanolamine (dihexadecanoyl, n-C16:0) + Diphosphate | cytosol | 2.3.1.40 | WP_005897328.1 | -
2-acyl-glycerophospho-glycerol acyltransferase (n-C16:0) | 2-Acyl-sn-glycero-3-phosphoglycerol (n-C16:0) + ATP + Hexadecanoate (n-C16:0) → AMP + Phosphatidylglycerol (dihexadecanoyl, n-C16:0) + Diphosphate | cytosol | - | WP_005897328.1 | -
Acyl-(acyl carrier protein):phosphate acyltransferase (C16:1) | H+ + Cis-hexadec-9-enoyl-[acyl-carrier protein] (n-C16:1) + Phosphate → Acyl carrier protein + Hexadecanoyl-phosphate (n-C16:1) | cytosol | - | - | -
Acyl-phosphate:glycerol-3-phosphate acyltransferase (C16:1) | Glycerol 3-phosphate + Hexadecanoyl-phosphate (n-C16:1) → 1-hexadec-9-enoyl-sn-glycerol 3-phosphate + H+ + Phosphate | cytosol | - | WP_005903657.1 | -
1-hexadec-7-enoyl-sn-glycerol 3-phosphate O-acyltransferase (n-C16:1) | 1-hexadec-9-enoyl-sn-glycerol 3-phosphate + Cis-hexadec-9-enoyl-[acyl-carrier protein] (n-C16:1) → Acyl carrier protein + 1,2-dihexadec-9-enoyl-sn-glycerol 3-phosphate | cytosol | 2.3.1.51 | WP_005893806.1 or WP_005894223.1 | -
CDP-diacylglycerol synthetase (n-C16:1) | CTP + H+ + 1,2-dihexadec-9-enoyl-sn-glycerol 3-phosphate → CDP-1,2-dihexadec-9-enoylglycerol + Diphosphate | cytosol | 2.7.7.41 | WP_040318814.1 | -
Phosphatidylglycerol synthase (n-C16:1) | CDP-1,2-dihexadec-9-enoylglycerol + Glycerol 3-phosphate → CMP + H+ + Phosphatidylglycerophosphate (dihexadec-9-enoyl, n-C16:1) | cytosol | 2.7.8.5 | WP_040319236.1 | -
Phosphatidylglycerol phosphate phosphatase (n-C16:1) | H2O + Phosphatidylglycerophosphate (dihexadec-9-enoyl, n-C16:1) → Phosphatidylglycerol (dihexadec-9-enoyl, n-C16:1) + Phosphate | cytosol | 3.1.3.27 | WP_040319146.1 | -
Phosphatidylserine syntase (n-C16:1) | CDP-1,2-dihexadec-9-enoylglycerol + L-Serine → CMP + H+ + Phosphatidylserine (dihexadec-9-enoyl, n-C16:1) | cytosol | 2.7.8.8 | WP_005890782.1 | -
Phosphatidylserine decarboxylase (n-C16:1) | H+ + Phosphatidylserine (dihexadec-9-enoyl, n-C16:1) → CO2 + Phosphatidylethanolamine (dihexadec-9enoyl, n-C16:1) | cytosol | 4.1.1.65 | WP_040319436.1 | -
Acylphosphatase (C16:1) | H2O + Hexadecanoyl-phosphate (n-C16:1) → 2 H+ + Hexadecenoate (n-C16:1) + Phosphate | cytosol | - | WP_005908517.1 | -
2-acyl-glycerophospho-glycerol acyltransferase (n-C16:1) | 2-Acyl-sn-glycero-3-phosphoglycerol (n-C16:1) + ATP + Hexadecenoate (n-C16:1) → AMP + Phosphatidylglycerol (dihexadec-9-enoyl, n-C16:1) + Diphosphate | cytosol | - | WP_005897328.1 | -
Acyl-(acyl carrier protein):phosphate acyltransferase (C18:0) | H+ + Octadecanoyl-ACP (n-C18:0ACP) + Phosphate → Acyl carrier protein + Octadecanoyl-phosphate (n-C18:0) | cytosol | - | - | -
Acyl-phosphate:glycerol-3-phosphate acyltransferase (C18:0) | Glycerol 3-phosphate + Octadecanoyl-phosphate (n-C18:0) → 1-octadecanoyl-sn-glycerol 3-phosphate + H+ + Phosphate | cytosol | - | WP_005903657.1 | -
1-octadecanoyl-sn-glycerol 3-phosphate O-acyltransferase (n-C18:0) | 1-octadecanoyl-sn-glycerol 3-phosphate + Octadecanoyl-ACP (n-C18:0ACP) → Acyl carrier protein + 1,2-dioctadecanoyl-sn-glycerol 3-phosphate | cytosol | 2.3.1.51 | WP_005893806.1 or WP_005894223.1 | -
CDP-diacylglycerol synthetase (n-C18:0) | CTP + H+ + 1,2-dioctadecanoyl-sn-glycerol 3-phosphate → CDP-1,2-dioctadecanoylglycerol + Diphosphate | cytosol | 2.7.7.41 | WP_040318814.1 | -
Phosphatidylglycerol synthase (n-C18:0) | CDP-1,2-dioctadecanoylglycerol + Glycerol 3-phosphate → CMP + H+ + Phosphatidylglycerophosphate (dioctadecanoyl, n-C18:0) | cytosol | 2.7.8.5 | WP_040319236.1 | -
Phosphatidylglycerol phosphate phosphatase (n-C18:0) | H2O + Phosphatidylglycerophosphate (dioctadecanoyl, n-C18:0) → Phosphatidylglycerol (dioctadecanoyl, n-C18:0) + Phosphate | cytosol | 3.1.3.27 | WP_040319146.1 | -
Phosphatidylserine syntase (n-C18:0) | CDP-1,2-dioctadecanoylglycerol + L-Serine → CMP + H+ + Phosphatidylserine (dioctadecanoyl, n-C18:0) | cytosol | 2.7.8.8 | WP_005890782.1 | -
Phosphatidylserine decarboxylase (n-C18:0) | H+ + Phosphatidylserine (dioctadecanoyl, n-C18:0) → CO2 + Phosphatidylethanolamine (dioctadecanoyl, n-C18:0) | cytosol | 4.1.1.65 | WP_040319436.1 | -
Phosphatidate phosphatase (n-C18:0) | H2O + 1,2-dioctadecanoyl-sn-glycerol 3-phosphate → 1,2-Diacyl-sn-glycerol (dioctadecanoyl, n-C18:0) + Phosphate | cytosol | - | - | -
Diacylglycerol kinase (n-C18:0) | 1,2-Diacyl-sn-glycerol (dioctadecanoyl, n-C18:0) + ATP → ADP + H+ + 1,2-dioctadecanoyl-sn-glycerol 3-phosphate | cytosol | - | WP_005895241.1 | -
Acylphosphatase (C18:0) | H2O + Octadecanoyl-phosphate (n-C18:0) → 2 H+ + Octadecanoate (n-C18:0) + Phosphate | cytosol | - | WP_005908517.1 | -
2-acyl-glycerophospho-ethanolamine acyltransferase (n-C18:0) | 2-Acyl-sn-glycero-3-phosphoethanolamine (n-C18:0) + ATP + Octadecanoate (n-C18:0) → AMP + Phosphatidylethanolamine (dioctadecanoyl, n-C18:0) + Diphosphate | cytosol | 2.3.1.40 | WP_005897328.1 | -
2-acyl-glycerophospho-glycerol acyltransferase (n-C18:0) | 2-Acyl-sn-glycero-3-phosphoglycerol (n-C18:0) + ATP + Octadecanoate (n-C18:0) → AMP + Phosphatidylglycerol (dioctadecanoyl, n-C18:0) + Diphosphate | cytosol | - | WP_005897328.1 | -
Acyl-(acyl carrier protein):phosphate acyltransferase (C18:1) | H+ + Cis-octadec-11-enoyl-[acyl-carrier protein] (n-C18:1) + Phosphate → Acyl carrier protein + Octadecanoyl-phosphate (n-C18:1) | cytosol | - | - | -
Acyl-phosphate:glycerol-3-phosphate acyltransferase (C18:1) | Glycerol 3-phosphate + Octadecanoyl-phosphate (n-C18:1) → 1-octadec-11-enoyl-sn-glycerol 3-phosphate + H+ + Phosphate | cytosol | - | WP_005903657.1 | -
1-octadec-7-enoyl-sn-glycerol 3-phosphate O-acyltransferase (n-C18:1) | 1-octadec-11-enoyl-sn-glycerol 3-phosphate + Cis-octadec-11-enoyl-[acyl-carrier protein] (n-C18:1) → Acyl carrier protein + 1,2-dioctadec-11-enoyl-sn-glycerol 3-phosphate | cytosol | 2.3.1.51 | WP_005893806.1 or WP_005894223.1 | -
CDP-diacylglycerol synthetase (n-C18:1) | CTP + H+ + 1,2-dioctadec-11-enoyl-sn-glycerol 3-phosphate → CDP-1,2-dioctadec-11-enoylglycerol + Diphosphate | cytosol | 2.7.7.41 | WP_040318814.1 | -
Phosphatidylglycerol synthase (n-C18:1) | CDP-1,2-dioctadec-11-enoylglycerol + Glycerol 3-phosphate → CMP + H+ + Phosphatidylglycerophosphate (dioctadec-11-enoyl, n-C18:1) | cytosol | 2.7.8.5 | WP_040319236.1 | -
Phosphatidylglycerol phosphate phosphatase (n-C18:1) | H2O + Phosphatidylglycerophosphate (dioctadec-11-enoyl, n-C18:1) → Phosphatidylglycerol (dioctadec-11-enoyl, n-C18:1) + Phosphate | cytosol | 3.1.3.27 | WP_040319146.1 | -
Phosphatidylserine syntase (n-C18:1) | CDP-1,2-dioctadec-11-enoylglycerol + L-Serine → CMP + H+ + Phosphatidylserine (dioctadec-11-enoyl, n-C18:1) | cytosol | 2.7.8.8 | WP_005890782.1 | -
Phosphatidylserine decarboxylase (n-C18:1) | H+ + Phosphatidylserine (dioctadec-11-enoyl, n-C18:1) → CO2 + Phosphatidylethanolamine (dioctadec-11-enoyl, n-C18:1) | cytosol | 4.1.1.65 | WP_040319436.1 | -
Acylphosphatase (C18:1) | H2O + Octadecanoyl-phosphate (n-C18:1) → 2 H+ + Octadecenoate (n-C18:1) + Phosphate | cytosol | - | WP_005908517.1 | -
2-acyl-glycerophospho-glycerol acyltransferase (n-C18:1) | 2-Acyl-sn-glycero-3-phosphoglycerol (n-C18:1) + ATP + Octadecenoate (n-C18:1) → AMP + Phosphatidylglycerol (dioctadec-11-enoyl, n-C18:1) + Diphosphate | cytosol | - | WP_005897328.1 | -
Aldose reductase (acetol) | Acetol + H+ + NADH → (R)-Propane-1,2-diol + NAD+ | cytosol | - | WP_005913213.1 | -
Diacylglycerol kinase (n-C14:1) | 1,2-Diacyl-sn-glycerol (ditetradec-7-enoyl, n-C14:1) + ATP → ADP + H+ + 1,2-ditetradec-7-enoyl-sn-glycerol 3-phosphate | cytosol | - | WP_005895241.1 | -
Diacylglycerol kinase (n-C16:0) | 1,2-Diacyl-sn-glycerol (dihexadecanoyl, n-C16:0) + ATP → ADP + H+ + 1,2-dihexadecanoyl-sn-glycerol 3-phosphate | cytosol | 2.7.1.107 | WP_005895241.1 | -
Diacylglycerol kinase (n-C16:1) | 1,2-Diacyl-sn-glycerol (dihexadec-9-enoyl, n-C16:1) + ATP → ADP + H+ + 1,2-dihexadec-9-enoyl-sn-glycerol 3-phosphate | cytosol | - | WP_005895241.1 | -
Diacylglycerol kinase (n-C18:1) | 1,2-Diacyl-sn-glycerol (dioctadec-11-enoyl, n-C18:1) + ATP → ADP + H+ + 1,2-dioctadec-11-enoyl-sn-glycerol 3-phosphate | cytosol | - | WP_005895241.1 | -
Glycerol-3-phosphate dehydrogenase (NADP) | Dihydroxyacetone phosphate + H+ + NADPH → Glycerol 3-phosphate + NADP+ | cytosol | 1.1.1.94 | WP_005890812.1 | -
Glycerol-3-phosphate acyltransferase (C12:0) | Dodecanoyl-ACP (n-C12:0ACP) + Glycerol 3-phosphate → 1-dodecanoyl-sn-glycerol 3-phosphate + Acyl carrier protein | cytosol | 2.3.1.15 | WP_005894057.1 | -
Glycerol-3-phosphate acyltransferase (C14:0) | Glycerol 3-phosphate + Myristoyl-ACP (n-C14:0ACP) → 1-tetradecanoyl-sn-glycerol 3-phosphate + Acyl carrier protein | cytosol | 2.3.1.15 | WP_005894057.1 | -
Glycerol-3-phosphate acyltransferase (C14:1) | Glycerol 3-phosphate + Cis-tetradec-7-enoyl-[acyl-carrier protein] (n-C14:1) → 1-tetradec-7-enoyl-sn-glycerol 3-phosphate + Acyl carrier protein | cytosol | 2.3.1.15 | WP_005894057.1 | -
Glycerol-3-phosphate acyltransferase (C16:0) | Glycerol 3-phosphate + Palmitoyl-ACP (n-C16:0ACP) → 1-hexadecanoyl-sn-glycerol 3-phosphate + Acyl carrier protein | cytosol | 2.3.1.15 | WP_005894057.1 | -
Glycerol-3-phosphate acyltransferase (C16:1) | Glycerol 3-phosphate + Cis-hexadec-9-enoyl-[acyl-carrier protein] (n-C16:1) → 1-hexadec-9-enoyl-sn-glycerol 3-phosphate + Acyl carrier protein | cytosol | 2.3.1.15 | WP_005894057.1 | -
Glycerol-3-phosphate acyltransferase (C18:0) | Glycerol 3-phosphate + Octadecanoyl-ACP (n-C18:0ACP) → 1-octadecanoyl-sn-glycerol 3-phosphate + Acyl carrier protein | cytosol | 2.3.1.15 | WP_005894057.1 | -
Glycerol-3-phosphate acyltransferase (C18:1) | Glycerol 3-phosphate + Cis-octadec-11-enoyl-[acyl-carrier protein] (n-C18:1) → 1-octadec-11-enoyl-sn-glycerol 3-phosphate + Acyl carrier protein | cytosol | 2.3.1.15 | WP_005894057.1 | -
Glycerophosphodiester phosphodiesterase (Glycerophosphocholine) | Sn-Glycero-3-phosphocholine + H2O → Choline + Glycerol 3-phosphate + H+ | cytosol | 3.1.4.46 | WP_005897359.1 or WP_005901761.1 | -
Glycerophosphodiester phosphodiesterase (Glycerophosphocholine) | Sn-Glycero-3-phosphocholine + H2O → Choline + Glycerol 3-phosphate + H+ | periplasm | 3.1.4.46 | WP_005901761.1 | -
Glycerophosphodiester phosphodiesterase (Glycerophosphoserine) | Glycerophosphoserine + H2O → Glycerol 3-phosphate + H+ + L-Serine | cytosol | 3.1.4.46 | WP_005897359.1 or WP_005901761.1 | -
Glycerophosphodiester phosphodiesterase (Glycerophosphoserine) | Glycerophosphoserine + H2O → Glycerol 3-phosphate + H+ + L-Serine | periplasm | 3.1.4.46 | WP_005901761.1 | -
Glycerophosphodiester phosphodiesterase (Glycerophosphoglycerol) | Glycerophosphoglycerol + H2O → Glycerol + Glycerol 3-phosphate + H+ | periplasm | 3.1.4.46 | WP_005901761.1 | -
Glycerophosphodiester phosphodiesterase (Glycerophosphoinositol) | Sn-Glycero-3-phospho-1-inositol + H2O → Glycerol 3-phosphate + H+ + Myo-Inositol | cytosol | 3.1.4.44 | WP_005897359.1 or WP_005901761.1 | -
Glycerophosphodiester phosphodiesterase (Glycerophosphoinositol) | Sn-Glycero-3-phospho-1-inositol + H2O → Glycerol 3-phosphate + H+ + Myo-Inositol | periplasm | 3.1.4.44 | WP_005901761.1 | -
Lysophospholipase L2 (2-acylglycerophosphotidate, n-C16:1) | 2-hexadec-9-enoyl-sn-glycerol 3-phosphate + H2O → Glycerol 3-phosphate + 2 H+ + Hexadecenoate (n-C16:1) | cytosol | - | WP_005897955.1 | -
Lysophospholipase L2 (2-acylglycerophosphoethanolamine, n-C12:0) | 2-Acyl-sn-glycero-3-phosphoethanolamine (n-C12:0) + H2O → Dodecanoate (n-C12:0) + Sn-Glycero-3-phosphoethanolamine + H+ | cytosol | - | WP_005897955.1 | -
Glycerophosphodiester phosphodiesterase (Glycerophosphoethanolamine) | Sn-Glycero-3-phosphoethanolamine + H2O → Ethanolamine + Glycerol 3-phosphate + H+ | cytosol | 3.1.4.46 | WP_005897359.1 or WP_005901761.1 | -
Lysophospholipase L2 (2-acylglycerophosphoethanolamine, n-C14:0) | 2-Acyl-sn-glycero-3-phosphoethanolamine (n-C14:0) + H2O → Sn-Glycero-3-phosphoethanolamine + H+ + Tetradecanoate (n-C14:0) | cytosol | - | WP_005897955.1 | -
Lysophospholipase L2 (2-acylglycerophosphoethanolamine, n-C14:1) | 2-Acyl-sn-glycero-3-phosphoethanolamine (n-C14:1) + H2O → Sn-Glycero-3-phosphoethanolamine + H+ + Tetradecenoate (n-C14:1) | cytosol | - | WP_005897955.1 | -
Lysophospholipase L2 (2-acylglycerophosphoethanolamine, n-C16:0) | 2-Acyl-sn-glycero-3-phosphoethanolamine (n-C16:0) + H2O → Sn-Glycero-3-phosphoethanolamine + H+ + Hexadecanoate (n-C16:0) | cytosol | 3.1.1.5 | WP_005897955.1 | -
Lysophospholipase L2 (2-acylglycerophosphoethanolamine, n-C16:1) | 2-Acyl-sn-glycero-3-phosphoethanolamine (n-C16:1) + H2O → Sn-Glycero-3-phosphoethanolamine + H+ + Hexadecenoate (n-C16:1) | cytosol | - | WP_005897955.1 | -
Lysophospholipase L2 (2-acylglycerophosphoethanolamine, n-C18:0) | 2-Acyl-sn-glycero-3-phosphoethanolamine (n-C18:0) + H2O → Sn-Glycero-3-phosphoethanolamine + H+ + Octadecanoate (n-C18:0) | cytosol | 3.1.1.5 | WP_005897955.1 | -
Lysophospholipase L2 (2-acylglycerophosphoethanolamine, n-C18:1) | 2-Acyl-sn-glycero-3-phosphoethanolamine (n-C18:1) + H2O → Sn-Glycero-3-phosphoethanolamine + H+ + Octadecenoate (n-C18:1) | cytosol | - | WP_005897955.1 | -
Lysophospholipase L2 (2-acylglycerophosphoglycerol, n-C12:0) | 2-Acyl-sn-glycero-3-phosphoglycerol (n-C12:0) + H2O → Dodecanoate (n-C12:0) + Glycerophosphoglycerol + H+ | cytosol | - | WP_005897955.1 | -
Glycerophosphodiester phosphodiesterase (Glycerophosphoglycerol) | Glycerophosphoglycerol + H2O → Glycerol + Glycerol 3-phosphate + H+ | cytosol | 3.1.4.46 | WP_005897359.1 or WP_005901761.1 | -
Lysophospholipase L2 (2-acylglycerophosphoglycerol, n-C14:0) | 2-Acyl-sn-glycero-3-phosphoglycerol (n-C14:0) + H2O → Glycerophosphoglycerol + H+ + Tetradecanoate (n-C14:0) | cytosol | - | WP_005897955.1 | -
Lysophospholipase L2 (2-acylglycerophosphoglycerol, n-C14:1) | 2-Acyl-sn-glycero-3-phosphoglycerol (n-C14:1) + H2O → Glycerophosphoglycerol + H+ + Tetradecenoate (n-C14:1) | cytosol | - | WP_005897955.1 | -
Lysophospholipase L2 (2-acylglycerophosphoglycerol, n-C16:0) | 2-Acyl-sn-glycero-3-phosphoglycerol (n-C16:0) + H2O → Glycerophosphoglycerol + H+ + Hexadecanoate (n-C16:0) | cytosol | - | WP_005897955.1 | -
Lysophospholipase L2 (2-acylglycerophosphoglycerol, n-C16:1) | 2-Acyl-sn-glycero-3-phosphoglycerol (n-C16:1) + H2O → Glycerophosphoglycerol + H+ + Hexadecenoate (n-C16:1) | cytosol | - | WP_005897955.1 | -
Lysophospholipase L2 (2-acylglycerophosphoglycerol, n-C18:0) | 2-Acyl-sn-glycero-3-phosphoglycerol (n-C18:0) + H2O → Glycerophosphoglycerol + H+ + Octadecanoate (n-C18:0) | cytosol | - | WP_005897955.1 | -
Lysophospholipase L2 (2-acylglycerophosphoglycerol, n-C18:1) | 2-Acyl-sn-glycero-3-phosphoglycerol (n-C18:1) + H2O → Glycerophosphoglycerol + H+ + Octadecenoate (n-C18:1) | cytosol | - | WP_005897955.1 | -
Phosphatidate phosphatase (periplasmic, n-C14:1) | H2O + 1,2-ditetradec-7-enoyl-sn-glycerol 3-phosphate → 1,2-Diacyl-sn-glycerol (ditetradec-7-enoyl, n-C14:1) + Phosphate | periplasm | - | - | -
Phosphatidate phosphatase (periplasmic, n-C16:1) | H2O + 1,2-dihexadec-9-enoyl-sn-glycerol 3-phosphate → 1,2-Diacyl-sn-glycerol (dihexadec-9-enoyl, n-C16:1) + Phosphate | periplasm | - | - | -
Phosphatidate phosphatase (periplasmic, n-C18:1) | H2O + 1,2-dioctadec-11-enoyl-sn-glycerol 3-phosphate → 1,2-Diacyl-sn-glycerol (dioctadec-11-enoyl, n-C18:1) + Phosphate | periplasm | - | - | -
Phosphatidylglycerol phosphate phosphatase (periplasm, n-C14:0) | H2O + Phosphatidylglycerophosphate (didodecanoyl, n-C12:0) → Phosphatidylglycerol (didodecanoyl, n-C12:0) + Phosphate | periplasm | 3.1.3.27 | WP_040319146.1 | -
Phospholipase A1 (phosphatidylglycerol, n-C12:0) (periplasm) | H2O + Phosphatidylglycerol (didodecanoyl, n-C12:0) → 2-Acyl-sn-glycero-3-phosphoglycerol (n-C12:0) + Dodecanoate (n-C12:0) + H+ | periplasm | - | - | -
Phosphatidylglycerol phosphate phosphatase (periplasm, n-C14:0) | H2O + Phosphatidylglycerophosphate (ditetradecanoyl, n-C14:0) → Phosphatidylglycerol (ditetradecanoyl, n-C14:0) + Phosphate | periplasm | - | WP_040319146.1 | -
Phospholipase A1 (phosphatidylglycerol, n-C14:0) (periplasm) | H2O + Phosphatidylglycerol (ditetradecanoyl, n-C14:0) → 2-Acyl-sn-glycero-3-phosphoglycerol (n-C14:0) + H+ + Tetradecanoate (n-C14:0) | periplasm | - | - | -
Phosphatidylglycerol phosphate phosphatase (periplasm, n-C14:1) | H2O + Phosphatidylglycerophosphate (ditetradec-7-enoyl, n-C14:1) → Phosphatidylglycerol (ditetradec-7-enoyl, n-C14:1) + Phosphate | periplasm | - | WP_040319146.1 | -
Phospholipase A1 (phosphatidylglycerol, n-C14:1) (periplasm) | H2O + Phosphatidylglycerol (ditetradec-7-enoyl, n-C14:1) → 2-Acyl-sn-glycero-3-phosphoglycerol (n-C14:1) + H+ + Tetradecenoate (n-C14:1) | periplasm | - | - | -
Phosphatidylglycerol phosphate phosphatase (periplasm, n-C16:0) | H2O + Phosphatidylglycerophosphate (dihexadecanoyl, n-C16:0) → Phosphatidylglycerol (dihexadecanoyl, n-C16:0) + Phosphate | periplasm | 3.1.3.27 | WP_040319146.1 | -
Phospholipase A1 (phosphatidylglycerol, n-C16:0) (periplasm) | H2O + Phosphatidylglycerol (dihexadecanoyl, n-C16:0) → 2-Acyl-sn-glycero-3-phosphoglycerol (n-C16:0) + H+ + Hexadecanoate (n-C16:0) | periplasm | - | - | -
Phosphatidylglycerol phosphate phosphatase (periplasm, n-C16:1) | H2O + Phosphatidylglycerophosphate (dihexadec-9-enoyl, n-C16:1) → Phosphatidylglycerol (dihexadec-9-enoyl, n-C16:1) + Phosphate | periplasm | 3.1.3.27 | WP_040319146.1 | -
Phospholipase A1 (phosphatidylglycerol, n-C16:1) (periplasm) | H2O + Phosphatidylglycerol (dihexadec-9-enoyl, n-C16:1) → 2-Acyl-sn-glycero-3-phosphoglycerol (n-C16:1) + H+ + Hexadecenoate (n-C16:1) | periplasm | - | - | -
Phosphatidylglycerol phosphate phosphatase (periplasm, n-C18:0) | H2O + Phosphatidylglycerophosphate (dioctadecanoyl, n-C18:0) → Phosphatidylglycerol (dioctadecanoyl, n-C18:0) + Phosphate | periplasm | 3.1.3.27 | WP_040319146.1 | -
Phospholipase A1 (phosphatidylglycerol, n-C18:0) (periplasm) | H2O + Phosphatidylglycerol (dioctadecanoyl, n-C18:0) → 2-Acyl-sn-glycero-3-phosphoglycerol (n-C18:0) + H+ + Octadecanoate (n-C18:0) | periplasm | - | - | -
Phosphatidylglycerol phosphate phosphatase (periplasm, n-C18:1) | H2O + Phosphatidylglycerophosphate (dioctadec-11-enoyl, n-C18:1) → Phosphatidylglycerol (dioctadec-11-enoyl, n-C18:1) + Phosphate | periplasm | 3.1.3.27 | WP_040319146.1 | -
Phospholipase A1 (phosphatidylglycerol, n-C18:1) (periplasm) | H2O + Phosphatidylglycerol (dioctadec-11-enoyl, n-C18:1) → 2-Acyl-sn-glycero-3-phosphoglycerol (n-C18:1) + H+ + Octadecenoate (n-C18:1) | periplasm | - | - | -
Phospholipase A1 (phosphatidate, n-C16:1) (periplasm) | H2O + 1,2-dihexadec-9-enoyl-sn-glycerol 3-phosphate → 2-hexadec-9-enoyl-sn-glycerol 3-phosphate + Hexadecenoate (n-C16:1) | periplasm | - | - | -
Phospholipase A1 (phosphatidylethanolamine, n-C12:0) (periplasm) | H2O + Phosphatidylethanolamine (didodecanoyl, n-C12:0) → 2-Acyl-sn-glycero-3-phosphoethanolamine (n-C12:0) + Dodecanoate (n-C12:0) + H+ | periplasm | - | - | -
Phospholipase A1 (phosphatidylethanolamine, n-C14:0) (periplasm) | H2O + Phosphatidylethanolamine (ditetradecanoyl, n-C14:0) → 2-Acyl-sn-glycero-3-phosphoethanolamine (n-C14:0) + H+ + Tetradecanoate (n-C14:0) | periplasm | - | - | -
Phospholipase A1 (phosphatidylethanolamine, n-C14:1) (periplasm) | H2O + Phosphatidylethanolamine (ditetradec-7-enoyl, n-C14:1) → 2-Acyl-sn-glycero-3-phosphoethanolamine (n-C14:1) + H+ + Tetradecenoate (n-C14:1) | periplasm | - | - | -
Phospholipase A1 (phosphatidylethanolamine, n-C16:1) (periplasm) | H2O + Phosphatidylethanolamine (dihexadec-9enoyl, n-C16:1) → 2-Acyl-sn-glycero-3-phosphoethanolamine (n-C16:1) + H+ + Hexadecenoate (n-C16:1) | periplasm | - | - | -
Phospholipase A1 (phosphatidylethanolamine, n-C18:1) (periplasm) | H2O + Phosphatidylethanolamine (dioctadec-11-enoyl, n-C18:1) → 2-Acyl-sn-glycero-3-phosphoethanolamine (n-C18:1) + H+ + Octadecenoate (n-C18:1) | periplasm | - | - | -
Phospholipase A2 (phosphatidate, n-C12:0) (periplasm) | H2O + 1,2-didodecanoyl-sn-glycerol 3-phosphate → 1-dodecanoyl-sn-glycerol 3-phosphate + Dodecanoate (n-C12:0) + H+ | periplasm | 3.1.1.4 | - | -
Lysophospholipase L1 (2-acylglycerophosphotidate, n-C12:0) (periplasm) | 1-dodecanoyl-sn-glycerol 3-phosphate + H2O → Dodecanoate (n-C12:0) + Glycerol 3-phosphate + H+ | periplasm | 3.1.1.5 | WP_040319368.1 | -
Phospholipase A2 (phosphatidate, n-C14:0) (periplasm) | H2O + 1,2-ditetradecanoyl-sn-glycerol 3-phosphate → 1-tetradecanoyl-sn-glycerol 3-phosphate + H+ + Tetradecanoate (n-C14:0) | periplasm | 3.1.1.4 | - | -
Lysophospholipase L1 (2-acylglycerophosphotidate, n-C14:0) (periplasm) | 1-tetradecanoyl-sn-glycerol 3-phosphate + H2O → Glycerol 3-phosphate + H+ + Tetradecanoate (n-C14:0) | periplasm | 3.1.1.5 | WP_040319368.1 | -
Phospholipase A2 (phosphatidate, n-C16:0) (periplasm) | H2O + 1,2-dihexadecanoyl-sn-glycerol 3-phosphate → 1-hexadecanoyl-sn-glycerol 3-phosphate + H+ + Hexadecanoate (n-C16:0) | periplasm | 3.1.1.4 | - | -
Lysophospholipase L1 (2-acylglycerophosphotidate, n-C16:0) (periplasm) | 1-hexadecanoyl-sn-glycerol 3-phosphate + H2O → Glycerol 3-phosphate + H+ + Hexadecanoate (n-C16:0) | periplasm | 3.1.1.5 | WP_040319368.1 | -
Phospholipase A2 (phosphatidate, n-C18:0) (periplasm) | H2O + 1,2-dioctadecanoyl-sn-glycerol 3-phosphate → 1-octadecanoyl-sn-glycerol 3-phosphate + H+ + Octadecanoate (n-C18:0) | periplasm | 3.1.1.4 | - | -
Lysophospholipase L1 (2-acylglycerophosphotidate, n-C18:0) (periplasm) | 1-octadecanoyl-sn-glycerol 3-phosphate + H2O → Glycerol 3-phosphate + H+ + Octadecanoate (n-C18:0) | periplasm | 3.1.1.5 | WP_040319368.1 | -
Phospholipase A2 (phosphatidate, n-C18:1) (periplasm) | H2O + 1,2-dioctadec-11-enoyl-sn-glycerol 3-phosphate → 1-octadec-11-enoyl-sn-glycerol 3-phosphate + H+ + Octadecenoate (n-C18:1) | periplasm | - | - | -
Lysophospholipase L1 (2-acylglycerophosphotidate, n-C18:1) (periplasm) | 1-octadec-11-enoyl-sn-glycerol 3-phosphate + H2O → Glycerol 3-phosphate + H+ + Octadecenoate (n-C18:1) | periplasm | - | WP_040319368.1 | -
Phospholipase A2 (phosphatidylethanolamine, n-C16:0) (periplasm) | H2O + Phosphatidylethanolamine (dihexadecanoyl, n-C16:0) → 1-Acyl-sn-glycero-3-phosphoethanolamine (n-C16:0) + H+ + Hexadecanoate (n-C16:0) | periplasm | - | - | -
Lysophospholipase L1 (2-acylglycerophosphoethanolamine, n-C16:0) (periplasm) | 1-Acyl-sn-glycero-3-phosphoethanolamine (n-C16:0) + H2O → Sn-Glycero-3-phosphoethanolamine + H+ + Hexadecanoate (n-C16:0) | periplasm | - | WP_040319368.1 | -
Glycerophosphodiester phosphodiesterase (Glycerophosphoethanolamine) | Sn-Glycero-3-phosphoethanolamine + H2O → Ethanolamine + Glycerol 3-phosphate + H+ | periplasm | 3.1.4.46 | WP_005901761.1 | -
Phospholipase A2 (phosphatidylethanolamine, n-C18:0) (periplasm) | H2O + Phosphatidylethanolamine (dioctadecanoyl, n-C18:0) → 1-Acyl-sn-glycero-3-phosphoethanolamine (n-C18:0) + H+ + Octadecanoate (n-C18:0) | periplasm | - | - | -
Lysophospholipase L1 (2-acylglycerophosphoethanolamine, n-C18:0) (periplasm) | 1-Acyl-sn-glycero-3-phosphoethanolamine (n-C18:0) + H2O → Sn-Glycero-3-phosphoethanolamine + H+ + Octadecanoate (n-C18:0) | periplasm | - | WP_040319368.1 | -